Organism: Aquaticitalea lipolytica. Proteins placed by automatic annotation (unreviewed entries).

Sub-pathway: D-alanine from L-alanine
Step 1 of 1: alanine racemase (EC 5.1.1.1). Genes: GCM10011531_21820 (A0A8J2TTK5)
  L-alanine = D-alanine [RHEA:20249]

Pathway: D-alanine biosynthesis (amino-acid biosynthesis) in Aquaticitalea lipolytica.
